A KEGG organism pathway
Organism: Paenilisteria newyorkensis (Prokaryotes > Bacteria > Bacilli > Paenilisteria)
Derived from the reference map by orthology, which does not show that the pathway is active here.

[Reaction sequence 1]
(1) L-Aspartate => 4-Phospho-L-aspartate. ATP + L-Aspartate <=> ADP + 4-Phospho-L-aspartate (R00480, EC 2.7.2.4). Catalysed by aspartate kinase: OTR81_00455, dapG (OTR81_12595), OTR81_13705.
(2) 4-Phospho-L-aspartate => L-Aspartate 4-semialdehyde. L-Aspartate 4-semialdehyde + Orthophosphate + NADP+ <=> 4-Phospho-L-aspartate + NADPH + H+ (R02291, EC 1.2.1.11). Catalysed by aspartate-semialdehyde dehydrogenase: OTR81_12590.
(3) L-Aspartate 4-semialdehyde => (2S,4S)-4-Hydroxy-2,3,4,5-tetrahydrodipicolinate. L-Aspartate 4-semialdehyde + Pyruvate <=> (2S,4S)-4-Hydroxy-2,3,4,5-tetrahydrodipicolinate + H2O (R10147, EC 4.3.3.7). Catalysed by 4-hydroxy-tetrahydrodipicolinate synthase: dapA (OTR81_12600).
(4) (2S,4S)-4-Hydroxy-2,3,4,5-tetrahydrodipicolinate => 2,3,4,5-Tetrahydrodipicolinate. 2,3,4,5-Tetrahydrodipicolinate + NAD+ + H2O <=> (2S,4S)-4-Hydroxy-2,3,4,5-tetrahydrodipicolinate + NADH + H+ (R04198, EC 1.17.1.8). Catalysed by 4-hydroxy-tetrahydrodipicolinate reductase: dapB (OTR81_14545). Alternatively: 2,3,4,5-Tetrahydrodipicolinate + NADP+ + H2O <=> (2S,4S)-4-Hydroxy-2,3,4,5-tetrahydrodipicolinate + NADPH + H+ (R04199, EC 1.17.1.8). Catalysed by 4-hydroxy-tetrahydrodipicolinate reductase: dapB.
(5) 2,3,4,5-Tetrahydrodipicolinate => N-Acetyl-L-2-amino-6-oxopimelate. 2,3,4,5-Tetrahydrodipicolinate + Acetyl-CoA + H2O <=> N-Acetyl-L-2-amino-6-oxopimelate + CoA (R04364, EC 2.3.1.89). Catalysed by tetrahydrodipicolinate N-acetyltransferase: dapD (OTR81_09800).
(6) N-Acetyl-L-2-amino-6-oxopimelate => N6-Acetyl-LL-2,6-diaminoheptanedioate. N6-Acetyl-LL-2,6-diaminoheptanedioate + 2-Oxoglutarate <=> N-Acetyl-L-2-amino-6-oxopimelate + L-Glutamate (R04467, EC 2.6.1.-). Catalysed by aminotransferase: OTR81_09770.
(7) N6-Acetyl-LL-2,6-diaminoheptanedioate <=> LL-2,6-Diaminoheptanedioate. N6-Acetyl-LL-2,6-diaminoheptanedioate + H2O <=> Acetate + LL-2,6-Diaminoheptanedioate (R02733, EC 3.5.1.47). Catalysed by N-acetyldiaminopimelate deacetylase: OTR81_09805.
(8) LL-2,6-Diaminoheptanedioate <=> meso-2,6-Diaminoheptanedioate (R02735, EC 5.1.1.7). Catalysed by diaminopimelate epimerase: dapF (OTR81_14965).
(9) meso-2,6-Diaminoheptanedioate => L-Lysine. meso-2,6-Diaminoheptanedioate <=> L-Lysine + CO2 (R00451, EC 4.1.1.20). Catalysed by diaminopimelate decarboxylase: lysA (OTR81_14780).

[Reaction sequence 2 (genes listed for only part of it)]
(1) L-Aspartate => 4-Phospho-L-aspartate. Reaction R00480 (OTR81_00455, dapG, OTR81_13705), as in step 1 of reaction sequence 1.
(2) 4-Phospho-L-aspartate => L-Aspartate 4-semialdehyde. Reaction R02291 (OTR81_12590), as in step 2 of reaction sequence 1.
(3) L-Aspartate 4-semialdehyde => (2S,4S)-4-Hydroxy-2,3,4,5-tetrahydrodipicolinate. Reaction R10147 (dapA), as in step 3 of reaction sequence 1.
(4) (2S,4S)-4-Hydroxy-2,3,4,5-tetrahydrodipicolinate => 2,3,4,5-Tetrahydrodipicolinate. Reaction R04198 (dapB), as in step 4 of reaction sequence 1. Alternatively: Reaction R04199 (dapB), as in step 4 of reaction sequence 1.
(5) 2,3,4,5-Tetrahydrodipicolinate => N-Succinyl-2-L-amino-6-oxoheptanedioate. Reaction R04365. No gene is listed for this step.
(6) N-Succinyl-2-L-amino-6-oxoheptanedioate <=> N-Succinyl-LL-2,6-diaminoheptanedioate. N-Succinyl-LL-2,6-diaminoheptanedioate + 2-Oxoglutarate <=> N-Succinyl-2-L-amino-6-oxoheptanedioate + L-Glutamate (R04475, EC 2.6.1.17). Catalysed by acetylornithine/N-succinyldiaminopimelate aminotransferase: OTR81_11635.
(7) N-Succinyl-LL-2,6-diaminoheptanedioate => LL-2,6-Diaminoheptanedioate. N-Succinyl-LL-2,6-diaminoheptanedioate + H2O <=> Succinate + LL-2,6-Diaminoheptanedioate (R02734, EC 3.5.1.18). Catalysed by succinyl-diaminopimelate desuccinylase: pepV (OTR81_11465).
(8) LL-2,6-Diaminoheptanedioate <=> meso-2,6-Diaminoheptanedioate. Reaction R02735 (dapF), as in step 8 of reaction sequence 1.
(9) meso-2,6-Diaminoheptanedioate => L-Lysine. Reaction R00451 (lysA), as in step 9 of reaction sequence 1.

[Further reactions]
* meso-2,6-Diaminoheptanedioate => UDP-N-acetylmuramoyl-L-alanyl-gamma-D-glutamyl-meso-2,6-diaminopimelate. ATP + UDP-N-acetylmuramoyl-L-alanyl-D-glutamate + meso-2,6-Diaminoheptanedioate <=> ADP + Orthophosphate + UDP-N-acetylmuramoyl-L-alanyl-gamma-D-glutamyl-meso-2,6-diaminopimelate (R02788, EC 6.3.2.13). Catalysed by UDP-N-acetylmuramoyl-L-alanyl-D-glutamate--2,6-diaminopimelate ligase: OTR81_15035.
* UDP-N-acetylmuramoyl-L-alanyl-gamma-D-glutamyl-meso-2,6-diaminopimelate => UDP-N-acetylmuramoyl-L-alanyl-D-glutamyl-6-carboxy-L-lysyl-D-alanyl-D-alanine. ATP + UDP-N-acetylmuramoyl-L-alanyl-gamma-D-glutamyl-meso-2,6-diaminopimelate + D-Alanyl-D-alanine <=> ADP + Orthophosphate + UDP-N-acetylmuramoyl-L-alanyl-D-glutamyl-6-carboxy-L-lysyl-D-alanyl-D-alanine (R04617, EC 6.3.2.10). Catalysed by UDP-N-acetylmuramoyl-tripeptide--D-alanyl-D-alanine ligase: OTR81_00285.
* L-Homoserine <=> L-Aspartate 4-semialdehyde. L-Homoserine + NAD+ <=> L-Aspartate 4-semialdehyde + NADH + H+ (R01773, EC 1.1.1.3). Catalysed by homoserine dehydrogenase: OTR81_02445.
* L-Homoserine <=> L-Aspartate 4-semialdehyde. L-Homoserine + NADP+ <=> L-Aspartate 4-semialdehyde + NADPH + H+ (R01775, EC 1.1.1.3). Catalysed by homoserine dehydrogenase: OTR81_02445.

Name of this pathway: Lysine biosynthesis - Paenilisteria newyorkensis
KEGG pathway lnw00300
Class: Metabolism > Amino acid metabolism

[Modules complete in this genome]
* Lysine biosynthesis, acetyl-DAP pathway, aspartate => lysine (M00525)
